sphingolipid biosynthesis (plants)

Organism: Volvox carteri
Source: VcarteriCyc enzyme list, placed on PMN pathways by enzyme name (computationally predicted pathway/genome database)

Identifier: PWY-5129
Synonyms: ceramide biosynthesis (plants)
Pathway class: Sphingolipid Biosynthesis
Evidence in the reference record: computational

Summary (from the reference record of this pathway):
General Background Sphingolipids are ubiquitous components of eukaryotic cells. They are composed of a long-chain base (amino alcohol), an amide linked fatty acyl chain, and a polar head. The predominant long-chain bases in plants are C18 amino alcohols, with sphinganine, 4-hydroxysphinganine, and 4-hydroxy-8-sphingenine being the prevalent long-chain bases. Whilst, the prevalent long-chain bases of many mammalian sphingolipids, sphingosine (4-sphingenine), is found only in trace amounts in plants. The predominant fatty acyl chains in plants are alpha-hydroxy fatty acids, with saturated C22 to C26 hydroxy fatty acyl chains, especially 2-hydroxylignoceric acid, are the most common ones. Ceramide (without a polar head group), glucosylceramide, and derivatives of inositolphosphorylceramide are the predominant plant sphingolipids. Sphingomyelin, which has phosphocholine as the polar head group and is the major phosphosphingolipid in animals, has not been detected in plants. On the other hand, yeast contains exclusively inositolphosphorylceramides. Species- and tissue-specific diversity of the long-chain base and fatty acyl chain exists in plant glucosylceramides. In general, seed glucosylceramides are enriched with dihydroxy long-chain bases and C16 to C20 saturated hydroxy fatty acids. In contrast, leaves are enriched with trihydroxy long-chain bases and very long-chain (C20 to C26) saturated and monoenoic hydroxy fatty acids. Monoenoic hydroxyl fatty acids are predominantly found in glucosylceramides from cold hardy crops and Arabidopsis. It is estimated that sphingolipids account for up to 10% of total lipids in plants. Glucosylceramide is the major sphingolipid. It is a significant lipid component of the plant cell plasma and tonoplast. While our knowledge of sphingolipid functions are mainly learned from studies in mammals and yeast, plant sphingolipids are thought to serve as membrane structural components and signal molecules. About This Pathway Two mechanisms were shown for ceramide formation via condensation of a fatty acyl group with the amino group of a long chain base. One utilizes acyl-CoAs and is catalyzed by sphinganine N-acyltransferase, the other uses free fatty acids by ceramide synthase. The sphinganine N-acyltransferase route is most likely the major route in plants. The relative activity of sphinganine N-acyltransferase using acyl-CoA of varying chain length from 16 to 24 carbons parallel the distribution of fatty acyl chains in glucosylceramides from different plant sources. It suggests that sphinganine N-acyltransferase plays a key role in determining the respective acyl chain composition of naturally occurring plant glucosylceramides. Although hydroxylation of the long chain base can occur with free sphinganine, hydroxylation and desaturation of long chain bases, as well as alpha-hydroxylation of fatty acyl chains, occur primarily after the formation of ceramides.

Reaction steps:
1. H+ + L-serine + palmitoyl-CoA => CO2 + 3-dehydrosphinganine + coenzyme A (EC 2.3.1.50; SERINE-C-PALMITOYLTRANSFERASE-RXN)
   enzyme: serine palmitoyltransferase, encoded by Vocar.0014s0154, Vocar.0001s1754
2. 3-dehydrosphinganine + NADPH + H+ => sphinganine + NADP+ (EC 1.1.1.102; 3-DEHYDROSPHINGANINE-REDUCTASE-RXN)
   enzyme: 3-ketodihydrosphingosine reductase, encoded by Vocar.0004s0177
3. sphinganine + an acyl-CoA => a dihydroceramide + coenzyme A + H+ (EC 2.3.1.24; RXN-7792)
   enzyme: sphinganine N-acyltransferase, encoded by Vocar.0001s1352
4. a dihydroceramide + a sterol 3-glucoside => a β-D-glucosyl-N-acylsphinganine + a sterol (EC 2.4.1; RXN-7801)
   no enzyme is linked to this step in the database
5. UDP-α-D-glucose + a dihydroceramide => a β-D-glucosyl-N-acylsphinganine + UDP + H+ (EC 2.4.1.80; RXN-7793)
   no enzyme is linked to this step in the database
   follows step 3
6. a β-D-glucosyl-N-acylsphinganine + dioxygen + 2 ferrocytochrome b5 + 2 H+ => a β-D-glucosyl-N-acylsphingosine + 2 ferricytochrome b5 + 2 H2O (EC 1.14.19.17; RXN-11341)
   no enzyme is linked to this step in the database
   follows step 4
7. a dihydroceramide + dioxygen + 2 ferrocytochrome b5 + 2 H+ => a (C18)-phytoceramide + H2O + 2 ferricytochrome b5 (EC 1.14.18.5; RXN-14250)
   enzyme: sphingolipid 4-monooxygenase, encoded by Vocar.0016s0139
   follows step 3
8. a (C18)-phytoceramide + dioxygen + 2 ferrocytochrome b5 + 2 H+ => an (8E)-4-hydroxysphing-8-enine ceramide + 2 ferricytochrome b5 + 2 H2O (EC 1.14.19.29; RXN-7798)
   no enzyme is linked to this step in the database
9. a dihydroceramide + ATP => a dihydroceramide 1-phosphate + ADP + H+ (EC 2.7.1.138; RXN-7799)
   enzyme: Ceramide kinase, encoded by Vocar.0003s0513
   follows step 3
10. a dihydroceramide + dioxygen + 2 ferrocytochrome b5 + 2 H+ => a (2'R)-2'-hydroxydihydroceramide + 2 ferricytochrome b5 + H2O (EC 1.14.18.7; RXN-7796)
   no enzyme is linked to this step in the database
   follows step 3
11. a 1-phosphatidyl-1D-myo-inositol + a dihydroceramide => an inositol phosphodihydroceramide + a 1,2-diacyl-sn-glycerol (EC 2.7.1; RXN-7795)
   enzyme: inositolphosphorylceramide synthase, encoded by Vocar.0001s0994, Vocar.0086s0001
   follows step 3
12. sphinganine + ATP => H+ + sphinganine 1-phosphate + ADP (EC 2.7.1.91; SPHINGANINE-KINASE-RXN)
   no enzyme is linked to this step in the database
   follows step 2
13. sphinganine + dioxygen + 2 ferrocytochrome b5 + 2 H+ => phytosphingosine + H2O + 2 ferricytochrome b5 (EC 1.14.18.5; RXN3O-1380)
   no enzyme is linked to this step in the database
   follows step 2

Genes (8): Vocar.0014s0154, Vocar.0001s1754, Vocar.0004s0177, Vocar.0001s1352, Vocar.0016s0139, Vocar.0003s0513, Vocar.0001s0994, Vocar.0086s0001
